A KEGG organism pathway
Organism: Lactiplantibacillus argentoratensis (Prokaryotes > Bacteria > Bacilli > Lactiplantibacillus)
Genes are placed on KEGG's reference pathway by orthology. The organism may not use every step.

Genes:
* recJ (LPA65_08315): single-stranded-DNA-specific exonuclease RecJ [K07462; EC 3.1.-.-]
* ssb (LPA65_00040): single-stranded DNA-binding protein [K03111]
* recF (LPA65_00020): DNA replication/repair protein RecF [K03629]
* recO (LPA65_07860): DNA repair protein RecO [K03584]
* recR (LPA65_02765): recombination protein RecR [K06187]
* recA (LPA65_09340): recombinase RecA [K03553]
* polA (LPA65_05895): DNA polymerase I [K02335; EC 2.7.7.7]
* ruvA (LPA65_09300): Holliday junction branch migration protein RuvA [K03550]
* ruvB (LPA65_09295): Holliday junction branch migration DNA helicase RuvB [K03551; EC 5.6.2.4]
* recG (LPA65_06480): ATP-dependent DNA helicase RecG [K03655; EC 5.6.2.4]
* LPA65_08645: ATP-dependent RecD-like DNA helicase [K03581; EC 3.1.11.5]
* LPA65_07605: DNA polymerase III subunit alpha [K02337; EC 2.7.7.7]
* LPA65_08125: PolC-type DNA polymerase III [K03763; EC 2.7.7.7]
* dnaN (LPA65_00010): DNA polymerase III subunit beta [K02338; EC 2.7.7.7]
* dnaX (LPA65_02755): DNA polymerase III subunit gamma/tau [K02343; EC 2.7.7.7]
* holA (LPA65_08495): DNA polymerase III subunit delta [K02340; EC 2.7.7.7]
* holB (LPA65_02785): DNA polymerase III subunit delta' [K02341; EC 2.7.7.7]
* LPA65_03245: exonuclease [K02342; EC 2.7.7.7]
* priA (LPA65_06425): primosomal protein N' [K04066; EC 5.6.2.4]

This pathway is Homologous recombination - Lactiplantibacillus argentoratensis.
KEGG pathway larg03440
Class: Genetic Information Processing > Replication and repair
